Protein translocation > chloroplast > thylakoid membrane Sec1 translocation system > component SecY1
Chenopodium quinoa, MapMan bin assignment (MapMan store resource 546)

Identifier: 23.1.5.2
Parent bin: Protein translocation > chloroplast > thylakoid membrane Sec1 translocation system

Genes assigned to this bin (2):
- aur62039977-ra
- aur62040286-ra
